A KEGG organism pathway
Organism: Psychrobacter urativorans (Prokaryotes > Bacteria > other Gammaproteobacteria > Psychrobacter)
Genes are placed on KEGG's reference pathway by orthology. The organism may not use every step.

## Reactions
  1-Hydroxymethylnaphthalene => 1-Naphthaldehyde. 1-Hydroxymethylnaphthalene + NAD+ <=> 1-Naphthaldehyde + NADH + H+ (R06917, EC 1.1.1.1). Catalysed by S-(hydroxymethyl)glutathione dehydrogenase / alcohol dehydrogenase: AOC03_09360; alcohol dehydrogenase, propanol-preferring: AOC03_09790.
  (2-Naphthyl)methanol => 2-Naphthaldehyde. (2-Naphthyl)methanol + NAD+ <=> 2-Naphthaldehyde + NADH + H+ (R06927, EC 1.1.1.1). Catalysed by S-(hydroxymethyl)glutathione dehydrogenase / alcohol dehydrogenase: AOC03_09360; alcohol dehydrogenase, propanol-preferring: AOC03_09790.

Name of this pathway: Naphthalene degradation - Psychrobacter urativorans
KEGG pathway pur00626
Class: Metabolism > Xenobiotics biodegradation and metabolism
